Organism: Drosophila mojavensis. Proteins placed by automatic annotation (unreviewed entries).

Other members. Genes: Dmoj\GI17412 (Dmoj_GI17412, B4KEW2)

Pathway: fatty acid metabolism (lipid metabolism) in Drosophila mojavensis.
